Cobalamin transport and metabolism - Chrysoperla carnea
KEGG pathway ccrn04980
Organism: Chrysoperla carnea (Eukaryotes > Animals > Insects > other Insecta)
The steps and any description are KEGG's general ones. This genome's genes are matched to them by orthology.
Class: Organismal Systems > Digestive system

[Interactions and regulation (reference wiring, genes placed by orthology)]
- Key: -> activation, -| inhibition, => induced expression, =| repressed expression, --- binding, -+- dissociation, ..> indirect effect, -/- lost interaction, ... state change.
- 123296896 [MMAB] -> Cob(II)alamin (binding/association)
- [Methionine synthase]-cob(II)alamin -> 123297254 [MTRR] (binding/association)

[Genes]
- 123297254: methionine synthase reductase [K00597; EC 1.16.1.8]
- 123296896: corrinoid adenosyltransferase-like [K00798; EC 2.5.1.17]
- 123302275: peroxiredoxin 1-like [K13279; EC 1.11.1.24]
- 123302388: peroxiredoxin 1-like isoform X1 [K13279; EC 1.11.1.24]
- 123293180: zinc finger protein 143/76 [K20828]
